Respiration in Lachnospiraceae nov ERR1022436
Subsystem of AGORA2 Lachnospiraceae nov ERR1022436, a genome-scale metabolic model of Lachnospiraceae nov ERR1022436, version 2.01. It holds 6 reactions and 8 genes.
Reactions are grouped by the subsystem they have in other AGORA2 strains.

1. ATP synthase (four protons for one ATP) (ATPS4), EC 3.6.3.14
   ADP [cytoplasm] + 4 H+ [extracellular] + phosphate [cytoplasm] → ATP [cytoplasm] + H2O [cytoplasm] + 3 H+ [cytoplasm]
   Genes: ERR1022436.contigs.RAST.CDS.315 and unknown gene and ERR1022436.contigs.RAST.CDS.314 and unknown gene and ERR1022436.contigs.RAST.CDS.312 and unknown gene and ERR1022436.contigs.RAST.CDS.313 and ERR1022436.contigs.RAST.CDS.311 and unknown gene
   MetaNetX MNXR81785

2. cytochrome oxidase bd (ubiquinol-8: 2 protons) (CYTBD), EC 1.10.3.14
   2 H+ [cytoplasm] + 0.5 O2 [cytoplasm] + Ubiquinol-8 [cytoplasm] → H2O [cytoplasm] + 2 H+ [extracellular] + Ubiquinone-8 [cytoplasm]
   Genes: unknown genes and ERR1022436.contigs.RAST.CDS.113 and unknown genes
   MetaNetX MNXR55178

3. NADH dehydrogenase (menaquinone-8 & 0 protons) (NADH10), EC 1.6.5.3
   H+ + Menaquinone 8 + NADH → Menaquinol 8 + NAD+  (cytoplasm)
   Genes: ERR1022436.contigs.RAST.CDS.3247
   MetaNetX MNXR83428

4. NADH dehydrogenase (ubiquinone-8 ) (NADH5), EC 1.6.5.3
   H+ + NADH + Ubiquinone-8 → NAD+ + Ubiquinol-8  (cytoplasm)
   Genes: ERR1022436.contigs.RAST.CDS.3247
   MetaNetX MNXR83430

5. NADH dehydrogenase (demethylmenaquinone-8 & 0 protons) (NADH9), EC 1.6.5.3
   2-Demethylmenaquinone 8 + H+ + NADH → 2-Demethylmenaquinol 8 + NAD+  (cytoplasm)
   Genes: ERR1022436.contigs.RAST.CDS.3247
   MetaNetX MNXR26765

6. Nitrate reductase (Ubiquinol-8) (NO3R1), EC 1.7.99.4
   2 H+ [cytoplasm] + Nitrate [cytoplasm] + Ubiquinol-8 [cytoplasm] → H2O [cytoplasm] + 2 H+ [extracellular] + Nitrite [cytoplasm] + Ubiquinone-8 [cytoplasm]
   Genes: unknown gene and ERR1022436.contigs.RAST.CDS.737 and unknown genes
   MetaNetX MNXR55771

Genes: ERR1022436.contigs.RAST.CDS.315, ERR1022436.contigs.RAST.CDS.314, ERR1022436.contigs.RAST.CDS.312, ERR1022436.contigs.RAST.CDS.313, ERR1022436.contigs.RAST.CDS.311, ERR1022436.contigs.RAST.CDS.113, ERR1022436.contigs.RAST.CDS.3247, ERR1022436.contigs.RAST.CDS.737